formaldehyde oxidation II (glutathione-dependent)

Organism: Citrus sinensis
Source: SweetorangeCyc enzyme list, placed on PMN pathways by enzyme name (computationally predicted pathway/genome database)

Reaction steps:
1. formaldehyde + glutathione => S-(hydroxymethyl)glutathione (EC 4.4.1.22; RXN-2961; spontaneous)
2. S-(hydroxymethyl)glutathione + NAD(P)+ => S-formylglutathione + NAD(P)H + H+ (EC 1.1.1.284; RXN-2962)
   enzyme: S-(hydroxymethyl)glutathione dehydrogenase, encoded by ORANGE1.1G016978M.G
3. S-formylglutathione + H2O => H+ + formate + glutathione (EC 3.1.2.12; S-FORMYLGLUTATHIONE-HYDROLASE-RXN)
   enzyme: S-formylglutathione hydrolase, encoded by ORANGE1.1G023324M.G

Genes (2): ORANGE1.1G016978M.G, ORANGE1.1G023324M.G

Identifier: PWY-1801
Synonyms: formaldehyde oxidation II (GSH-dependent)
Pathway class: Formaldehyde Oxidation
Evidence in the reference record: experimental

Summary (from the reference record of this pathway):
This pathway is required for the detoxification of formaldehyde and occurs in both bacteria and eukaryotes. Two enzymes involved in this pathway have been characterized in Arabidopsis thaliana: S-formylglutathione hydrolase [PMID 11888210] and glutathione-dependent formaldehyde dehydrogenase [PMID 8944774, 17087482].
